Exchange with the medium in the metabolic network misc_iNJ661m of Mycobacterium tuberculosis (strain ATCC 25618 / H37Rv)

- H+ exchange (EX_h_e): H(+) [extracellular region] <=> H(+) [model boundary]
- Glycolaldehyde exchange (EX_gcald_e): glycolaldehyde [extracellular region] => glycolaldehyde [model boundary]
- Glycerol 3-phosphate exchange (EX_glyc3p_e): sn-glycerol 3-phosphate [extracellular region] => sn-glycerol 3-phosphate [model boundary]
- Glycine betaine exchange (EX_glyb_e): glycine betaine [extracellular region] => glycine betaine [model boundary]
- Glycerol exchange (EX_glyc_e): glycerol [extracellular region] <=> glycerol [model boundary]
- Glycine exchange (EX_gly_e): glycine [extracellular region] => glycine [model boundary]
- Reduced glutathione exchange (EX_gthrd_e): glutathione [extracellular region] => glutathione [model boundary]
- EX h2co3 LPAREN e RPAREN (EX_h2co3_e): hydrogencarbonate [extracellular region] <=> hydrogencarbonate [model boundary]
- Hydrogen sulfide exchange (EX_h2s_e): hydrogen sulfide [extracellular region] => hydrogen sulfide [model boundary]
- H2 exchange (EX_h2_e): H2 [extracellular region] => H2 [model boundary]
- Indole 3 acetaldehyde exchange (EX_id3acald_e): indole-3-acetaldehyde [extracellular region] => indole-3-acetaldehyde [model boundary]
- K+ exchange (EX_k_e): K(+) [extracellular region] <=> K(+) [model boundary]
- Methanol exchange (EX_meoh_e): methanol [extracellular region] => methanol [model boundary]
- Mg exchange (EX_mg2_e): Mg(2+) [extracellular region] => Mg(2+) [model boundary]
- Sodium exchange (EX_na1_e): Na(+) [extracellular region] <=> Na(+) [model boundary]. EC 7.2.4.5
- Nitrite exchange (EX_no2_e): nitrite [extracellular region] => nitrite [model boundary]
- Ammonia exchange (EX_nh4_e): NH4(+) [extracellular region] <=> NH4(+) [model boundary]
- Nitrate exchange (EX_no3_e): nitrate [extracellular region] => nitrate [model boundary]
- O2 exchange (EX_o2_e): O2 [extracellular region] <=> O2 [model boundary]
- Ornithine exchange (EX_orn_e): L-ornithine [extracellular region] => L-ornithine [model boundary]
- EX pdima LPAREN e RPAREN (EX_pdima_e): Phthiocerol dimycocerosate A (Mtb) [extracellular region] => Phthiocerol dimycocerosate A (Mtb) [model boundary]
- EX phdca LPAREN e RPAREN (EX_phdca_e): Phenol palmitic acid [extracellular region] => Phenol palmitic acid [model boundary]
- Propionate exchange (EX_ppa_e): propanoate [extracellular region] => propanoate [model boundary]
- EX ppdima LPAREN e RPAREN (EX_ppdima_e): Phenol phthiocerol dimycocerosate (Mtb) [extracellular region] => Phenol phthiocerol dimycocerosate (Mtb) [model boundary]
- Pyruvate exchange (EX_pyr_e): pyruvate [extracellular region] => pyruvate [model boundary]
- Shikimate exchange (EX_skm_e): shikimate [extracellular region] => shikimate [model boundary]
- Sulfate exchange (EX_so4_e): sulfate [extracellular region] <=> sulfate [model boundary]
- Succinate exchange (EX_succ_e): succinate [extracellular region] => succinate [model boundary]
- Thiosulfate exchange (EX_tsul_e): thiosulfate [extracellular region] => thiosulfate [model boundary]
- (BIOMASS_EXT): biomass [cytoplasm] => biomass [model boundary]
- Phenylacetic acid exchange (EX_pac_e): 2-phenylacetate [extracellular region] => 2-phenylacetate [model boundary]
- Phosphate exchange (EX_pi_e): phosphate [extracellular region] <=> phosphate [model boundary]
- EX co LPAREN e RPAREN (EX_co_e): CO [extracellular region] => CO [model boundary]
- Fumarate exchange (EX_fum_e): fumarate [extracellular region] => fumarate [model boundary]
- Lactose exchange (EX_lcts_e): lactose [extracellular region] => lactose [model boundary]
- Trehalose exchange (EX_tre_e): alpha,alpha-trehalose [extracellular region] => alpha,alpha-trehalose [model boundary]
- EX malthp LPAREN e RPAREN (EX_malthp_e): alpha-maltoheptaose [extracellular region] => alpha-maltoheptaose [model boundary]
- Cytidine exchange (EX_cytd_e): cytidine [extracellular region] => cytidine [model boundary]
- Nitric oxide exchange (EX_no_e): nitric oxide [extracellular region] => nitric oxide [model boundary]
- D-Galactose exchange (EX_gal_e): alpha-D-galactose [extracellular region] => alpha-D-galactose [model boundary]
- Octadecenoate (n-C18:1) exchange (EX_ocdcea_e): (9Z)-octadecenoate [extracellular region] => (9Z)-octadecenoate [model boundary]. EC 6.2.1.3
- Maltose exchange (EX_malt_e): D-maltose [extracellular region] => D-maltose [model boundary]
- Choline exchange (EX_chol_e): choline [extracellular region] => choline [model boundary]
- 4-Hydroxy-benzyl alcohol exchange (EX_4hba_e): 4-hydroxybenzyl alcohol [extracellular region] => 4-hydroxybenzyl alcohol [model boundary]
- EX acysbmn LPAREN e RPAREN (EX_acysbmn_e): Acetyl-cystine-bimane [extracellular region] => Acetyl-cystine-bimane [model boundary]
- Beta-Alanine exchange (EX_ala_B_e): beta-alanine [extracellular region] => beta-alanine [model boundary]
- Arachidic acid exchange (EX_arach_e): eicosanoate [extracellular region] => eicosanoate [model boundary]
- EX atp LPAREN e RPAREN (EX_atp_e): ATP [extracellular region] => ATP [model boundary]
- EX bmn LPAREN e RPAREN (EX_bmn_e): methylbimane [extracellular region] => methylbimane [model boundary]
- Calcium exchange (EX_ca2_e): Ca(2+) [extracellular region] <=> Ca(2+) [model boundary]. EC 3.6.3.8
- Citrate exchange (EX_cit_e): citrate [extracellular region] <=> citrate [model boundary]
- Chloride exchange (EX_cl_e): chloride [extracellular region] <=> chloride [model boundary]
- CO2 exchange (EX_co2_e): CO2 [extracellular region] => CO2 [model boundary]
- EX coa LPAREN e RPAREN (EX_coa_e): CoA [extracellular region] => CoA [model boundary]
- Co2+ exchange (EX_cobalt2_e): Co(2+) [extracellular region] => Co(2+) [model boundary]
- L-Carnitine exchange (EX_crn_e): (R)-carnitine [extracellular region] => (R)-carnitine [model boundary]
- Cu2+ exchange (EX_cu2_e): Cu(2+) [extracellular region] <=> Cu(2+) [model boundary]
- Decanoate (n-C10:0) exchange (EX_dca_e): decanoate [extracellular region] => decanoate [model boundary]
- Dodecanoate (n-C12:0) exchange (EX_ddca_e): dodecanoate [extracellular region] => dodecanoate [model boundary]
- Ethanolamine exchange (EX_etha_e): ethanolamine [extracellular region] => ethanolamine [model boundary]
- H2O exchange (EX_h2o_e): H2O [extracellular region] <=> H2O [model boundary]
- Tetradecanoate (n-C14:0) exchange (EX_ttdca_e): tetradecanoate [extracellular region] => tetradecanoate [model boundary]
- Hexadecanoate (n-C16:0) exchange (EX_hdca_e): hexadecanoate [extracellular region] => hexadecanoate [model boundary]
- Hexadecenoate (n-C16:1) exchange (EX_hdcea_e): (9Z)-hexadecenoate [extracellular region] => (9Z)-hexadecenoate [model boundary]
- Octadecanoate (n-C18:0) exchange (EX_ocdca_e): octadecanoate [extracellular region] => octadecanoate [model boundary]
- (EX_ttc_e): Tetracosanoate n C240 [extracellular region] => Tetracosanoate n C240 [model boundary]
- Hexacosanoate n C260 exchange (EX_hexc_e): hexacosanoate [extracellular region] => hexacosanoate [model boundary]
- Octanoate (n-C8:0) exchange (EX_octa_e): octanoate [extracellular region] => octanoate [model boundary]
- Fe2+ exchange (EX_fe2_e): Fe(2+) [extracellular region] => Fe(2+) [model boundary]
- Fe3+ exchange (EX_fe3_e): Fe(3+) [extracellular region] <=> Fe(3+) [model boundary]
- (EX_rib_D_e): D-Ribose [extracellular region] => D-Ribose [model boundary]
- (EX_ala_D_e): D-Alanine [extracellular region] => D-Alanine [model boundary]
- (EX_arab_L_e): L-Arabinose [extracellular region] => L-Arabinose [model boundary]
- (EX_asp_L_e): L-Aspartate [extracellular region] => L-Aspartate [model boundary]
- (EX_mal_L_e): L-Malate [extracellular region] => L-Malate [model boundary]
- (EX_xyl_D_e): D-Xylose [extracellular region] => D-Xylose [model boundary]
- (EX_tartr_L_e): L-tartrate [extracellular region] => L-tartrate [model boundary]
- (EX_met_L_e): L-Methionine [extracellular region] => L-Methionine [model boundary]
- (EX_leu_L_e): L-Leucine [extracellular region] => L-Leucine [model boundary]
- (EX_thr_L_e): L-Threonine [extracellular region] => L-Threonine [model boundary]
- (EX_pro_L_e): L-Proline [extracellular region] => L-Proline [model boundary]
- (EX_ser_L_e): L-Serine [extracellular region] => L-Serine [model boundary]
- (EX_lac_L_e): L-Lactate [extracellular region] => L-Lactate [model boundary]
- (EX_ile_L_e): L-Isoleucine [extracellular region] => L-Isoleucine [model boundary]
- (EX_glu_L_e): L-Glutamate [extracellular region] <=> L-Glutamate [model boundary]
- (EX_glc_e): D-Glucose [extracellular region] <=> D-Glucose [model boundary]
- (EX_val_L_e): L-Valine [extracellular region] => L-Valine [model boundary]
- (EX_his_L_e): L-Histidine [extracellular region] => L-Histidine [model boundary]
- (EX_arg_L_e): L-Arginine [extracellular region] => L-Arginine [model boundary]
- (EX_asn_L_e): L-Asparagine [extracellular region] => L-Asparagine [model boundary]
- (EX_tyr_L_e): L-Tyrosine [extracellular region] => L-Tyrosine [model boundary]
- (EX_phe_L_e): L-Phenylalanine [extracellular region] => L-Phenylalanine [model boundary]
- (EX_trp_L_e): L-Tryptophan [extracellular region] => L-Tryptophan [model boundary]
- (EX_ser_D_e): D-Serine [extracellular region] => D-Serine [model boundary]
- (EX_arab_D_e): D-Arabinose [extracellular region] => D-Arabinose [model boundary]
- (EX_lys_L_e): L-Lysine [extracellular region] => L-Lysine [model boundary]
- (EX_ala_L_e): L-Alanine [extracellular region] => L-Alanine [model boundary]
